Protein modification > protein folding > protein folding catalyst (FKBP)
Solanum lycopersicum, MapMan bin assignment (MapMan store resource 539)

Identifier: 18.13.2
Parent bin: Protein modification > protein folding

Genes assigned to this bin (21):
- FKBP12 (peptidyl-prolyl isomerase FKBP12)
- FKBP13 (peptidyl-prolyl cis-trans isomerase FKBP13, chloroplastic)
- FKBP15-2 (peptidyl-prolyl cis-trans isomerase FKBP15-2)
- FKBP15-3 (peptidyl-prolyl cis-trans isomerase FKBP15-3)
- FKBP16-1 (peptidyl-prolyl cis-trans isomerase FKBP16-1)
- FKBP16-3 (peptidyl-prolyl cis-trans isomerase FKBP16-3, chloroplastic)
- FKBP16-4 (peptidyl-prolyl cis-trans isomerase FKBP16-4, chloroplastic)
- FKBP17-1 (peptidyl-prolyl cis-trans isomerase FKBP17-1)
- FKBP20-1 (peptidyl-prolyl cis-trans isomerase FKBP20-1)
- FKBP20-2 (peptidyl-prolyl cis-trans isomerase FKBP20-2, chloroplastic)
- FKBP43 (peptidyl-prolyl cis-trans isomerase FKBP43)
- FKBP53 (peptidyl-prolyl cis-trans isomerase lFKBP53)
- FKBP62a (peptidyl-prolyl cis-trans isomerase FKBP62a)
- FKBP62b (peptidyl-prolyl cis-trans isomerase FKBP62b)
- FKBP62c (peptidyl-prolyl cis-trans isomerase FKBP62c)
- FKBP65 (peptidyl-prolyl cis-trans isomerase FKBP65)
- FKBP72 (peptidyl-prolyl cis-trans isomerase FKBP72)
- Solyc03g119150
- Solyc04g054520
- Solyc04g082660
- Solyc11g033284
